HOMOLOGY (hanpo-GEM): Oxidative phosphorylation
Organism: Ogataea polymorpha
4 reactions and 4 genes.

- ATP [cytoplasm] + H2O [cytoplasm] => ADP [cytoplasm] + H+ [extracellular] + phosphate [cytoplasm]. ATPase, cytosolic (EC 3.6.1.5, 3.6.3.6), encoded by Hanpo2_39142. Included by getModelFromHomology
- farnesyl diphosphate + ferroheme b + H2O => diphosphate + heme o in the mitochondrion. Heme O synthase (EC 2.5.1.-), encoded by Hanpo2_15831. Included by getModelFromHomology
- diphosphate + H2O => H+ + 2 phosphate in the cytoplasm. inorganic diphosphatase (EC 3.6.1.1), encoded by Hanpo2_15353 or Hanpo2_16531. Included by getModelFromHomology
- diphosphate + H2O => H+ + 2 phosphate in the mitochondrion. inorganic diphosphatase (EC 3.6.1.1), encoded by Hanpo2_15353 or Hanpo2_16531. Included by getModelFromHomology

Genes: Hanpo2_39142, Hanpo2_15831, Hanpo2_15353, Hanpo2_16531